L-proline biosynthesis in Nonomuraea pusilla

Class: Amino-acid biosynthesis. Proteins placed by automatic annotation (unreviewed entries).

Sub-pathway: L-glutamate 5-semialdehyde from L-glutamate
Step 1 of 2: glutamate 5-kinase (EC 2.7.2.11). Genes: proB (SAMN05660976_05475, A0A1H7ZAW1)
  L-glutamate + ATP = L-glutamyl 5-phosphate + ADP [RHEA:14877]
Step 2 of 2: glutamate-5-semialdehyde dehydrogenase (EC 1.2.1.41). Genes: proA (SAMN05660976_05474, A0A1H7ZB03)
  L-glutamate 5-semialdehyde + phosphate + NADP(+) = L-glutamyl 5-phosphate + NADPH + H(+) [RHEA:19541]

Sub-pathway: L-proline from L-glutamate 5-semialdehyde
Step 1 of 1: pyrroline-5-carboxylate reductase (EC 1.5.1.2). Genes: proC (SAMN05660976_02723, A0A1H7QYL0)
  L-proline + NAD(+) = (S)-1-pyrroline-5-carboxylate + NADH + 2 H(+) [RHEA:14105]
  L-proline + NADP(+) = (S)-1-pyrroline-5-carboxylate + NADPH + 2 H(+) [RHEA:14109]

Not placed at a step:
Other members. Genes: SAMN05660976_03167 (A0A1H7SEL5)
